Cholesterol metabolism in Propionibacterium namnetense NTS 31307302
Subsystem of AGORA2 Propionibacterium namnetense NTS 31307302, a genome-scale metabolic model of Propionibacterium namnetense NTS 31307302, version 2.01. It holds 3 reactions and 2 genes.
Reactions are grouped by the subsystem they have in other AGORA2 strains.

- Dimethylallyl diphosphate + Isopentenyl diphosphate -> Geranyl diphosphate + Diphosphate in the cytoplasm. Dimethylallyltranstransferase (EC 2.5.1.1), encoded by A5483_RS03770 and unknown genes. Rhea 22411; KEGG R01658; MetaNetX MNXR97512.
- Geranyl diphosphate + Isopentenyl diphosphate -> Farnesyl diphosphate + Diphosphate in the cytoplasm. Geranyltranstransferase (EC 2.5.1.10), encoded by A5483_RS09160 or (A5483_RS03770 and unknown genes. Rhea 19364; KEGG R02003; MetaNetX MNXR99634.
- Farnesyl diphosphate + Isopentenyl diphosphate -> 2-trans,6-trans,10-trans-geranylgeranyl diphosphate(3-) + Diphosphate in the cytoplasm. Farnesyltranstransferase (EC 2.5.1.29), encoded by A5483_RS09160 or A5483_RS03770. MetaNetX MNXR55435.

Genes: A5483_RS03770, A5483_RS09160